Organism: Triticum aestivum
Source: MapMan bin assignment (PLAZA 5.0)

Polar (55):
LOC123058058 LOC123058693 LOC123061581 LOC123061687 LOC123063094 LOC123065816 LOC123069092 LOC123069364 LOC123070213 LOC123070351 LOC123071996 LOC123074624 LOC123074884 LOC123077612 LOC123078653 LOC123080289 LOC123086397 LOC123091647 LOC123096552 LOC123099848 LOC123102151 LOC123103349 LOC123107331 LOC123107337 LOC123107339
LOC123107775 LOC123110293 LOC123111546 LOC123116490 LOC123116491 LOC123116493 LOC123116494 LOC123116921 LOC123119330 LOC123120823 LOC123125091 LOC123125093 LOC123125094 LOC123125095 LOC123128390 LOC123138248 LOC123145506 LOC123147523 LOC123149334 LOC123150018 LOC123155680 LOC123156556 LOC123160434 LOC123161634 LOC123163736
LOC123165857 LOC123168350 LOC123171303 LOC123177414 LOC543130

Efflux transporter (22):
LOC123062420, LOC123063662, LOC123071203, LOC123072804, LOC123079560, LOC123080971, LOC123083772, LOC123093579, LOC123094849, LOC123096914, LOC123098848, LOC123101756, LOC123104184, LOC123107675, LOC123112437, LOC123113037, LOC123121941, LOC123122549, LOC123125407, LOC123140136, LOC123146366, TraesCS6A03G1045800

Efflux transporter (4):
- LOC123189417 (ABC transporter B family member 19)
- LOC123054975 (ABC transporter B family member 19)
- LOC123053525 (ABC transporter B family member 19)
- LOC123045653 (ABC transporter B family member 19)

MapMan bin: Phytohormone action > auxin > transport
Identifier: 11.2.4
Parent bin: Phytohormone action > auxin
Child terms with annotated genes: Phytohormone action > auxin > transport > polar auxin transport (55); Phytohormone action > auxin > transport > auxin efflux transporter (PILS) (22); Phytohormone action > auxin > transport > auxin efflux transporter (ABCB19) (4)
